Pathway: Peroxisome - Balearica regulorum gibbericeps (East African grey crowned-crane)
KEGG pathway breg04146
Organism: Balearica regulorum gibbericeps (East African grey crowned-crane) (Eukaryotes > Animals > Birds > other Neoaves)
Projected from a reference pathway through KEGG orthologs, so not all of it need apply to this organism.
Only part of this genome's gene assignments is listed here.
Class: Cellular Processes > Transport and catabolism

## Interactions and regulation (reference wiring, genes placed by orthology)
  PEX7 is linked to PEX5L/PEX5 (relation type not given).
  PEX5L/PEX5 is linked to PEX14 (relation type not given).
  PEX13 is linked to PEX14 (relation type not given).

## Genes
  IDH1 (104630248): isocitrate dehydrogenase [NADP] cytoplasmic [K00031; EC 1.1.1.42]
  XDH (104641433): xanthine dehydrogenase/oxidase-like [K00106; EC 1.17.1.4, 1.17.3.2]
  ACOX1 (104639150): peroxisomal acyl-coenzyme A oxidase 1 [K00232; EC 1.3.3.6]
  ABLIM2 (104642421): peroxisomal acyl-coenzyme A oxidase 3 [K00232; EC 1.3.3.6]
  DDO (104632563): D-aspartate oxidase [K00272; EC 1.4.3.1]
  DAO (104637958): D-amino-acid oxidase [K00273; EC 1.4.3.3]
  PHYH (104630734): phytanoyl-CoA dioxygenase, peroxisomal [K00477; EC 1.14.11.18]
  CRAT (104634304): carnitine O-acetyltransferase [K00624; EC 2.3.1.7]
  GNPAT (104642313): LOW QUALITY PROTEIN: dihydroxyacetone phosphate acyltransferase [K00649; EC 2.3.1.42]
  MVK (104630383): mevalonate kinase [K00869; EC 2.7.1.36]
  MLYCD (104636557): malonyl-CoA decarboxylase, mitochondrial [K01578; EC 4.1.1.9]
  HMGCL (104629285): hydroxymethylglutaryl-CoA lyase, mitochondrial [K01640; EC 4.1.3.4]
  HMGCLL1 (104636475): 3-hydroxymethyl-3-methylglutaryl-CoA lyase, cytoplasmic [K01640; EC 4.1.3.4]
  ACSL3 (104631907): long-chain-fatty-acid--CoA ligase 3 isoform X1 [K01897; EC 6.2.1.3]
  ACSL1 (104632609): long-chain-fatty-acid--CoA ligase 1 isoform X1 [K01897; EC 6.2.1.3]
  ACSL5 (104634714): long-chain-fatty-acid--CoA ligase 5 [K01897; EC 6.2.1.3]
  ACSL4 (104635232): long-chain-fatty-acid--CoA ligase 4 isoform X1 [K01897; EC 6.2.1.3]
  ACSL6 (104637841): long-chain-fatty-acid--CoA ligase 6 isoform X1 [K01897; EC 6.2.1.3]
  NUDT12 (104629021): peroxisomal NADH pyrophosphatase NUDT12 isoform X1 [K03426; EC 3.6.1.22]
  NUDT13 (104632678): nucleoside diphosphate-linked moiety X motif 13 [K03426; EC 3.6.1.22]
  CAT (104634229): catalase [K03781; EC 1.11.1.6]
  SOD2 (104637054): superoxide dismutase [Mn], mitochondrial [K04564; EC 1.15.1.1]
  SOD1 (104634667): superoxide dismutase [Cu-Zn] [K04565; EC 1.15.1.1]
  ABCD3 (104637104): ATP-binding cassette sub-family D member 3 [K05677; EC 7.6.2.4]
  ABCD4 (104633727): ATP-binding cassette sub-family D member 4 [K05678; EC 7.6.2.8]
  CROT (104638411): LOW QUALITY PROTEIN: peroxisomal carnitine O-octanoyltransferase [K05940; EC 2.3.1.137]
  PEX2 (104632111): peroxin-2 [K06664; EC 2.3.2.27, 2.3.2.36]
  ACAA1 (104644112): 3-ketoacyl-CoA thiolase, peroxisomal [K07513; EC 2.3.1.16]
  EHHADH (104634099): peroxisomal bifunctional enzyme [K07514; EC 4.2.1.17, 1.1.1.35, 5.3.3.8]
  PECR (104637716): peroxisomal trans-2-enoyl-CoA reductase [K07753; EC 1.3.1.38]
  SLC27A5 (104631639): very long-chain acyl-CoA synthetase-like [K08746; EC 6.2.1.-, 6.2.1.3]
  SLC27A2 (104634059): very long-chain acyl-CoA synthetase [K08746; EC 6.2.1.-, 6.2.1.3]
  SCP2 (104630442): LOW QUALITY PROTEIN: non-specific lipid-transfer protein-like [K08764; EC 2.3.1.176]
  ACOX2 (104632277): peroxisomal acyl-coenzyme A oxidase 2 [K10214; EC 1.17.99.3]
  HAO1 (104635214): hydroxyacid oxidase 1 [K11517; EC 1.1.3.15]
  HAO2 (104641479): hydroxyacid oxidase 2 [K11517; EC 1.1.3.15]
  ACOT8 (104638419): acyl-coenzyme A thioesterase 8 [K11992; EC 3.1.2.27]
  HACL1 (104637546): LOW QUALITY PROTEIN: 2-hydroxyacyl-CoA lyase 1-like [K12261; EC 4.1.2.63]
  HSD17B4 (104629512): peroxisomal multifunctional enzyme type 2 [K12405; EC 1.1.1.-, 4.2.1.107, 4.2.1.119]
  DECR2 (104634918): peroxisomal 2,4-dienoyl-CoA reductase [K13237; EC 1.3.1.124]
  ECI2 (104635774): enoyl-CoA delta isomerase 2, mitochondrial [K13239; EC 5.3.3.8]
  NOS2 (104632464): nitric oxide synthase, inducible [K13241; EC 1.14.13.39]
  PRDX1 (104630852): peroxiredoxin-1 [K13279; EC 1.11.1.24]
  GSTK1 (104630211): glutathione S-transferase kappa 1 [K13299; EC 2.5.1.18]
  PEX16 (104636077): peroxin-16 [K13335]
  PEX3 (104637603): peroxisomal biogenesis factor 3 [K13336]
  PEX1 (104637624): peroxisome biogenesis factor 1 [K13338; EC 3.6.4.-]
  PEX26 (104635510): peroxin-26 [K13340]
  PEX7 (104634488): peroxin-7 [K13341]
  PEX5L (104637281): PEX5-related protein isoform X1 [K13342]
  PEX5 (104643309): peroxisomal biogenesis factor 5 isoform X1 [K13342]
  PEX14 (104630044): peroxisomal membrane protein PEX14 [K13343]
  PEX13 (104633855): peroxin-13 [K13344]
  PEX12 (104633472): peroxin-12 [K13345]
  PEX10 (104630596): peroxin-10 [K13346; EC 2.3.2.27]
  PXMP4 (104637408): peroxisomal membrane protein 4 [K13350]
  PEX11A (104639840): peroxin-11A [K13351]
  PEX11G (104629416): peroxin-11C [K13353]
  SLC25A17 (104636190): solute carrier family 25 (peroxisomal adenine nucleotide transporter), member 17 [K13354]
  FAR1 (104632775): fatty acyl-CoA reductase 1 isoform X1 [K13356; EC 1.2.1.84]
  FAR2 (104637029): fatty acyl-CoA reductase 1-like [K13356; EC 1.2.1.84]
  NUDT7 (104632858): LOW QUALITY PROTEIN: peroxisomal coenzyme A diphosphatase NUDT7 [K17879; EC 3.6.1.77]
